Organism: Paenilisteria riparia FSL S10-1204. Proteins placed by automatic annotation (unreviewed entries).

Sub-pathway: S-adenosyl-L-methionine from L-methionine
Step 1 of 1: methionine adenosyltransferase (EC 2.5.1.6). Genes: metK (PRIP_13029, W7D2N2)
  L-methionine + ATP + H2O = S-adenosyl-L-methionine + phosphate + diphosphate [RHEA:21080]

Pathway: S-adenosyl-L-methionine biosynthesis (amino-acid biosynthesis) in Paenilisteria riparia FSL S10-1204.
